Virion - Ebolavirus, Lyssavirus and Morbillivirus - Coregonus clupeaformis (lake whitefish)
KEGG pathway cclu03265
Organism: Coregonus clupeaformis (lake whitefish) (Eukaryotes > Animals > Fishes > other Teleostei)
Genes are placed on KEGG's reference pathway by orthology. The organism may not use every step.
Class: Genetic Information Processing > Information processing in viruses

Genes
121542610: tumor necrosis factor receptor superfamily member 16 [K02583]
121556910: tumor necrosis factor receptor superfamily member 16 [K02583]
121568888: tumor necrosis factor receptor superfamily member 16 [K02583]
ngfrb (121583060): nerve growth factor receptor b isoform X1 [K02583]
123488375: tumor necrosis factor receptor superfamily member 16 [K02583]
123491305: tumor necrosis factor receptor superfamily member 16 [K02583]
121552594: acetylcholine receptor subunit alpha-like [K04803]
ncam2a (121535948): neural cell adhesion molecule 2 [K06491]
121537587: neural cell adhesion molecule 1-like isoform X1 [K06491]
121556093: neural cell adhesion molecule 1 [K06491]
121559508: neural cell adhesion molecule 1 isoform X1 [K06491]
121567988: neural cell adhesion molecule 1 isoform X1 [K06491]
121579330: neural cell adhesion molecule 1 isoform X1 [K06491]
121582898: neural cell adhesion molecule 1-like isoform X1 [K06491]
121535609: nectin-4 isoform X1 [K06593]
121572988: nectin-4 [K06593]
121581105: nectin-4 isoform X2 [K06593]
npc1 (121535556): Niemann-Pick C1 protein [K12385]
